Lipid IV(A) biosynthesis in Roseicella frigidaeris

Class: Glycolipid biosynthesis. Proteins placed by automatic annotation (unreviewed entries).

Sub-pathway: lipid IV(A) from (3R)-3-hydroxytetradecanoyl-[acyl-carrier-protein] and UDP-N-acetyl-alpha-D-glucosamine
Step 2 of 6: UDP-3-O-acyl-N-acetylglucosamine deacetylase (EC 3.5.1.108). Genes: lpxC (DOO78_09465, A0A327M7G5)
  a UDP-3-O-[(3R)-3-hydroxyacyl]-N-acetyl-alpha-D-glucosamine + H2O = a UDP-3-O-[(3R)-3-hydroxyacyl]-alpha-D-glucosamine + acetate [RHEA:67816]
Step 6 of 6: tetraacyldisaccharide 4'-kinase (EC 2.7.1.130). Genes: lpxK (DOO78_01785, A0A327ME93)
  a lipid A disaccharide + ATP = a lipid IVA + ADP + H(+) [RHEA:67840]
